Sec pathway in Candidatus Methylomirabilis oxyfera

Genome GCA_000091165.1 (Other_Bacteria); 7 of 9 orthologous groups present.

- SecA, Preprotein translocase subunit SecA (COG0653): DAMO_0682 (CBE67754.1, 941 aa)
- SecE, Preprotein translocase subunit SecE (COG0690): DAMO_0526 (CBE67602.1, 64 aa)
- SecG, Protein translocase subunit SecG (COG1314): DAMO_0343 (CBE67433.1, 123 aa)
- SecY, Preprotein translocase subunit SecY (COG0201): DAMO_0559 (CBE67635.1, 436 aa)
- Srp, Signal recognition particle GTPase Srp/Ffh (COG0541): DAMO_3088 (CBE70161.1, 447 aa)
- FtsY, Signal recognition particle GTPase FtsY (COG0552): DAMO_1425 (CBE68485.1, 314 aa)
- YidC, Membrane protein insertase Oxa1/YidC/SpoIIIJ (COG0706): DAMO_2952 (CBE70025.1, 557 aa)
Not found in this genome: SecB (COG1952), Oxa1 (COG1422)
